# Propanoate metabolism - Pseudoalteromonas agarivorans
KEGG pathway paga00640
Organism: Pseudoalteromonas agarivorans (Prokaryotes > Bacteria > other Gammaproteobacteria > Pseudoalteromonas)
Projected from a reference pathway through KEGG orthologs, so not all of it need apply to this organism.
Class: Metabolism > Carbohydrate metabolism

## Methylcitrate cycle (module M00982, complete in this genome)
1) Oxaloacetate + Propanoyl-CoA <=> 2-Methylcitrate. 2-Methylcitrate + CoA <=> Propanoyl-CoA + Oxaloacetate + H2O (R00931, EC 2.3.3.5). Catalysed by 2-methylcitrate synthase: prpC (PAGA_a2274).
2) 2-Methylcitrate => 2-Methyl-trans-aconitate. 2-Methylcitrate <=> 2-Methyl-trans-aconitate + H2O (R11263, EC 4.2.1.117). Catalysed by 2-methylcitrate dehydratase (2-methyl-trans-aconitate forming): acnA (PAGA_a2273).
3) 2-Methyl-trans-aconitate <=> (Z)-But-2-ene-1,2,3-tricarboxylate (R11264, EC 5.3.3.-). Catalysed by 2-methylaconitate isomerase: PAGA_a2272.
4) (Z)-But-2-ene-1,2,3-tricarboxylate <=> (2S,3R)-3-Hydroxybutane-1,2,3-tricarboxylate. (2S,3R)-3-Hydroxybutane-1,2,3-tricarboxylate <=> (Z)-But-2-ene-1,2,3-tricarboxylate + H2O (R04425, EC 4.2.1.99). Catalysed by aconitate hydratase 2 / 2-methylisocitrate dehydratase: acnB (PAGA_a0229).
5) (2S,3R)-3-Hydroxybutane-1,2,3-tricarboxylate <=> Succinate. (2S,3R)-3-Hydroxybutane-1,2,3-tricarboxylate <=> Pyruvate + Succinate (R00409, EC 4.1.3.30). Catalysed by methylisocitrate lyase: prpB (PAGA_a2276).
6) Succinate => Fumarate. Quinone + Succinate <=> Hydroquinone + Fumarate (R02164, EC 1.3.5.1). Catalysed by succinate dehydrogenase flavoprotein subunit: sdhA (PAGA_a1849); succinate dehydrogenase iron-sulfur subunit: sdhB (PAGA_a1850); succinate dehydrogenase cytochrome b subunit: sdhC (PAGA_a1847).
7) Fumarate => (S)-Malate. (S)-Malate <=> Fumarate + H2O (R01082, EC 4.2.1.2). Catalysed by fumarate hydratase, class I: fumA (PAGA_a1486); fumarate hydratase, class II: fumC (PAGA_a0057).
8) (S)-Malate => Oxaloacetate. (S)-Malate + NAD+ <=> Oxaloacetate + NADH + H+ (R00342, EC 1.1.1.37). Catalysed by malate dehydrogenase: mdh (PAGA_a3403).

## Further reactions
Propenoyl-CoA <=> 3-Hydroxypropionyl-CoA. 3-Hydroxypropionyl-CoA <=> Propenoyl-CoA + H2O (R03045, EC 4.2.1.17). Catalysed by 3-hydroxyacyl-CoA dehydrogenase / enoyl-CoA hydratase / 3-hydroxybutyryl-CoA epimerase: fadJ (PAGA_a2658); 3-hydroxyacyl-CoA dehydrogenase / enoyl-CoA hydratase / 3-hydroxybutyryl-CoA epimerase / enoyl-CoA isomerase: fadB (PAGA_a0015).
3-Oxopropanoate => Acetyl-CoA. 3-Oxopropanoate + CoA + NAD+ <=> Acetyl-CoA + CO2 + NADH + H+ (R00705, EC 1.2.1.18, 1.2.1.27). Catalysed by malonate-semialdehyde dehydrogenase (acetylating) / methylmalonate-semialdehyde dehydrogenase: mmsA (PAGA_a2064).
3-Oxopropanoate => Acetyl-CoA. 3-Oxopropanoate + CoA + NADP+ <=> Acetyl-CoA + CO2 + NADPH + H+ (R00706, EC 1.2.1.18). Catalysed by malonate-semialdehyde dehydrogenase (acetylating) / methylmalonate-semialdehyde dehydrogenase: mmsA.
Propanoyl-CoA <=> Propionyladenylate. Propionyladenylate + CoA <=> AMP + Propanoyl-CoA (R00926, EC 6.2.1.1, 6.2.1.17). Catalysed by acetyl-CoA synthetase: acs (PAGA_a0889); propionyl-CoA synthetase: prpE (PAGA_a3202).
Propionyladenylate <=> Propanoate. ATP + Propanoate <=> Diphosphate + Propionyladenylate (R01354, EC 6.2.1.1, 6.2.1.17). Catalysed by acetyl-CoA synthetase: acs; propionyl-CoA synthetase: prpE.
Propanoyl phosphate <=> Propanoyl-CoA. Propanoyl-CoA + Orthophosphate <=> Propanoyl phosphate + CoA (R00921, EC 2.3.1.8). Catalysed by phosphate acetyltransferase: pta (PAGA_a2226).
Thiamin diphosphate + 2-Oxobutanoate => 2-(alpha-Hydroxypropyl)thiamine diphosphate. 2-Oxobutanoate + Thiamin diphosphate <=> 2-(alpha-Hydroxypropyl)thiamine diphosphate + CO2 (R10996, EC 1.2.4.4). Catalysed by 2-oxoisovalerate dehydrogenase E1 component subunit alpha: bkdA1 (PAGA_a1866); 2-oxoisovalerate dehydrogenase E1 component subunit beta: bkdA2 (PAGA_a1867).
2-(alpha-Hydroxypropyl)thiamine diphosphate + Enzyme N6-(lipoyl)lysine <=> Enzyme N6-(S-propyldihydrolipoyl)lysine + Thiamin diphosphate (R10997, EC 1.2.4.4). Catalysed by 2-oxoisovalerate dehydrogenase E1 component subunit alpha: bkdA1; 2-oxoisovalerate dehydrogenase E1 component subunit beta: bkdA2.
Enzyme N6-(S-propyldihydrolipoyl)lysine => Enzyme N6-(dihydrolipoyl)lysine + Propanoyl-CoA. Propanoyl-CoA + Enzyme N6-(dihydrolipoyl)lysine <=> CoA + Enzyme N6-(S-propyldihydrolipoyl)lysine (R10998, EC 2.3.1.168). Catalysed by 2-oxoisovalerate dehydrogenase E2 component (dihydrolipoyl transacylase): bkdB (PAGA_a1868).
Enzyme N6-(dihydrolipoyl)lysine => Enzyme N6-(lipoyl)lysine. Enzyme N6-(dihydrolipoyl)lysine + NAD+ <=> Enzyme N6-(lipoyl)lysine + NADH + H+ (R07618, EC 1.8.1.4). Catalysed by dihydrolipoyl dehydrogenase: pdhD (PAGA_a3412), pdhD (PAGA_a1036).
Propanoate <=> Propanoyl phosphate. ATP + Propanoate <=> ADP + Propanoyl phosphate (R01353, EC 2.7.2.1). Catalysed by acetate kinase: ackA (PAGA_a2224).
Propenoyl-CoA => Propanoyl-CoA. Propanoyl-CoA + NADP+ <=> Propenoyl-CoA + NADPH + H+ (R00919, EC 1.3.1.-). Catalysed by acrylyl-CoA reductase (NADPH): adh (PAGA_a2022).
Acetyl-CoA => Malonyl-CoA. ATP + Acetyl-CoA + HCO3- <=> ADP + Orthophosphate + Malonyl-CoA (R00742, EC 6.4.1.2). Catalysed by acetyl-CoA carboxylase, biotin carboxylase subunit: accC (PAGA_a3571); acetyl-CoA carboxylase carboxyl transferase subunit alpha: accA (PAGA_a1299); acetyl-CoA carboxylase carboxyl transferase subunit beta: accD (PAGA_a1231); acetyl-CoA carboxylase biotin carboxyl carrier protein: accB (PAGA_a3572).
(S)-Methylmalonate semialdehyde => Propanoyl-CoA. (S)-Methylmalonate semialdehyde + CoA + NAD+ <=> Propanoyl-CoA + CO2 + NADH + H+ (R00935, EC 1.2.1.27). Catalysed by malonate-semialdehyde dehydrogenase (acetylating) / methylmalonate-semialdehyde dehydrogenase: mmsA.
Succinate <=> Succinyl-CoA. ATP + Succinate + CoA <=> ADP + Orthophosphate + Succinyl-CoA (R00405, EC 6.2.1.5). Catalysed by succinyl-CoA synthetase alpha subunit: sucD (PAGA_a1854); succinyl-CoA synthetase beta subunit: sucC (PAGA_a1853).
Glycerone phosphate => Methylglyoxal. Glycerone phosphate <=> Methylglyoxal + Orthophosphate (R01016, EC 4.2.3.3). Catalysed by methylglyoxal synthase: mgsA (PAGA_a2770).
Methylglyoxal => Hydroxyacetone. Methylglyoxal + NADPH + H+ <=> Hydroxyacetone + NADP+ (R02528, EC 1.1.1.-). Catalysed by NADP-dependent alcohol dehydrogenase: yqhD (PAGA_b0382).

## Compounds on the reference map, across all species
Acetyl-CoA; Succinate; Thiamin diphosphate; Malonyl-CoA; Succinyl-CoA; beta-Alanine; Propanoyl-CoA; 2-Oxobutanoate; Glycerone phosphate; Propanoate; (S)-Lactate; 3-Oxopropanoate; (S)-Lactaldehyde; Propanal; Acrylic acid; Methylglyoxal; Propane-1,2-diol; (S)-Methylmalonyl-CoA; Propynoate; Lactoyl-CoA; Propenoyl-CoA; 3-Hydroxypropanoate; (R)-Methylmalonyl-CoA; Methylmalonate; 2-Methylcitrate; beta-Alanyl-CoA; Propanoyl phosphate; (Z)-But-2-ene-1,2,3-tricarboxylate; (2S,3R)-3-Hydroxybutane-1,2,3-tricarboxylate; Hydroxyacetone; 3-Hydroxypropionyl-CoA; Propane-1-ol; Propionyladenylate; 2-Hydroxybutanoic acid; 3-Oxopropionyl-CoA; (S)-Methylmalonate semialdehyde; Enzyme N6-(lipoyl)lysine; Enzyme N6-(dihydrolipoyl)lysine; 2-(alpha-Hydroxypropyl)thiamine diphosphate; Enzyme N6-(S-propyldihydrolipoyl)lysine; 2-Methyl-trans-aconitate

## Modules complete in this genome
Methylcitrate cycle (M00982)

## Related pathways
Glycolysis / Gluconeogenesis; Citrate cycle (TCA cycle); Glycine, serine and threonine metabolism; Cysteine and methionine metabolism; Valine, leucine and isoleucine degradation; beta-Alanine metabolism; Pyruvate metabolism; C5-Branched dibasic acid metabolism; Pantothenate and CoA biosynthesis
